# Atrazine degradation - Streptomyces tsukubensis
KEGG pathway stsu00791
Organism: Streptomyces tsukubensis (Prokaryotes > Bacteria > Actinomycetota > Streptomyces)
Derived from the reference map by orthology, which does not show that the pathway is active here.
Only part of this genome's gene assignments is listed here.
Class: Metabolism > Xenobiotics biodegradation and metabolism

[Reactions]
* Urea => CO2. Urea + H2O <=> CO2 + 2 Ammonia (R00131, EC 3.5.1.5). Catalysed by urease subunit alpha: B7R87_24690; urease subunit gamma/beta: B7R87_24685.
* Urea => HCO3-. Urea + 2 H2O <=> HCO3- + 2 Ammonia (R13420, EC 3.5.1.5). Catalysed by urease subunit alpha: B7R87_24690; urease subunit gamma/beta: B7R87_24685.
